One subsystem of EMBL GEMs Milkweed yellows phytoplasma str MW1, a genome-scale metabolic model of Milkweed yellows phytoplasma str MW1: 3 reactions and 1 gene.
The model file names no subsystems; reactions are grouped by the subsystem or pathway that their identifiers have in BiGG, VMH, KEGG or MetaCyc, so a group may be only a fragment of its pathway.

reaction | equation | compartment | EC | gene rule | PMID
Acetyl-CoA C-acetyltransferase | 2 Acetyl-CoA <=> Acetoacetyl-CoA + CoA | cytosol | 2.3.1.9 | - | -
CDP-Diacylglycerol pyrophostatase (Ecoli) | H2O + 0.02 CDPdiacylglycerol (E coli) => CMP + 2 H+ + 0.02 Phosphatidate (E.coli) | cytosol | - | - | -
CDP-Diacylglycerol synthetase (Ecoli) | CTP + H+ + 0.02 Phosphatidate (E.coli) <=> Diphosphate + 0.02 CDPdiacylglycerol (E coli) | cytosol | - | WP_017192336.1 | -

Subsystem: Membrane Lipid Metabolism